# Coenzyme metabolism > phylloquinone biosynthesis > 2-succinylbenzoate:CoA ligase (MenE)

Organism: Petunia axillaris
Source: MapMan bin assignment (PLAZA 5.0)

Genes assigned to this bin (1):
- Peaxi162Scf00276g00122

Identifier: 7.14.4
Parent bin: Coenzyme metabolism > phylloquinone biosynthesis
